Heme biosynthesis in Caldisericum exile AZM16c01

Genome GCF_000284335.1 (Other_Bacteria); 3 of 14 orthologous groups present.

- GlnS, Glutamyl-tRNA synthetase (COG0008; EC 6.1.1.17): CSE_RS05390 (WP_014453629.1, 476 aa), CSE_RS06055 (WP_014453756.1, 484 aa)
  tRNA(Glu) + L-glutamate + ATP = L-glutamyl-tRNA(Glu) + AMP + diphosphate
- HemN, Coproporphyrinogen III oxidase, SAM-dependent (COG0635; EC 1.3.98.3): CSE_RS03015 (WP_014453172.1, 386 aa)
  coproporphyrinogen III + 2 S-adenosyl-L-methionine = protoporphyrinogen IX + 2 5'-deoxyadenosine + 2 L-methionine + 2 CO2
- FldA, Protoporphyrinogen IX dehydrogenase (menaquionone) (COG0716; EC 1.3.5.3): CSE_RS06880 (WP_014453922.1, 153 aa)
  protoporphyrinogen IX + 3 a quinone = protoporphyrin IX + 3 a quinol
Not found in this genome: HemA (COG0373), HemL (COG0001), HemB (COG0113), HemC (COG0181), HemD (COG1587), HemE (COG0407), HemF (COG0408), HemY (COG1232), HemJ (COG1981), HemH (COG0276), CysG2 (COG1648)
